L-homocysteine biosynthesis in Chryseobacterium piperi

Class: Amino-acid biosynthesis. Proteins placed by automatic annotation (unreviewed entries).

Sub-pathway: L-homocysteine from S-adenosyl-L-homocysteine
Step 1 of 1: adenosylhomocysteinase (EC 3.13.2.1). Genes: ahcY (IQ37_05345, A0A086BKI2)
  S-adenosyl-L-homocysteine + H2O = L-homocysteine + adenosine [RHEA:21708]
